Protein biosynthesis > ribosome biogenesis > large ribosomal subunit (LSU) > LSU proteome
Lotus japonicus, MapMan bin assignment (MapMan store resource 543)

Identifier: 17.1.2.1
Parent bin: Protein biosynthesis > ribosome biogenesis > large ribosomal subunit (LSU)
Child terms with annotated genes: Protein biosynthesis > ribosome biogenesis > large ribosomal subunit (LSU) > LSU proteome > component uL1 (4); Protein biosynthesis > ribosome biogenesis > large ribosomal subunit (LSU) > LSU proteome > component uL11 (2); Protein biosynthesis > ribosome biogenesis > large ribosomal subunit (LSU) > LSU proteome > component eL13 (2); Protein biosynthesis > ribosome biogenesis > large ribosomal subunit (LSU) > LSU proteome > component uL13 (3); Protein biosynthesis > ribosome biogenesis > large ribosomal subunit (LSU) > LSU proteome > component eL14 (2); Protein biosynthesis > ribosome biogenesis > large ribosomal subunit (LSU) > LSU proteome > component uL14 (3); Protein biosynthesis > ribosome biogenesis > large ribosomal subunit (LSU) > LSU proteome > component eL15 (2); Protein biosynthesis > ribosome biogenesis > large ribosomal subunit (LSU) > LSU proteome > component uL15 (3); Protein biosynthesis > ribosome biogenesis > large ribosomal subunit (LSU) > LSU proteome > component uL16 (3); Protein biosynthesis > ribosome biogenesis > large ribosomal subunit (LSU) > LSU proteome > component uL18 (3); Protein biosynthesis > ribosome biogenesis > large ribosomal subunit (LSU) > LSU proteome > component eL18 (3); Protein biosynthesis > ribosome biogenesis > large ribosomal subunit (LSU) > LSU proteome > component uL2 (5); Protein biosynthesis > ribosome biogenesis > large ribosomal subunit (LSU) > LSU proteome > component eL19 (3); Protein biosynthesis > ribosome biogenesis > large ribosomal subunit (LSU) > LSU proteome > component eL20 (2); Protein biosynthesis > ribosome biogenesis > large ribosomal subunit (LSU) > LSU proteome > component eL21 (1); Protein biosynthesis > ribosome biogenesis > large ribosomal subunit (LSU) > LSU proteome > component uL22 (2); Protein biosynthesis > ribosome biogenesis > large ribosomal subunit (LSU) > LSU proteome > component eL22 (3); Protein biosynthesis > ribosome biogenesis > large ribosomal subunit (LSU) > LSU proteome > component uL23 (3); Protein biosynthesis > ribosome biogenesis > large ribosomal subunit (LSU) > LSU proteome > component eL24 (4); Protein biosynthesis > ribosome biogenesis > large ribosomal subunit (LSU) > LSU proteome > component uL24 (3); Protein biosynthesis > ribosome biogenesis > large ribosomal subunit (LSU) > LSU proteome > component eL27 (3); Protein biosynthesis > ribosome biogenesis > large ribosomal subunit (LSU) > LSU proteome > component eL28 (2); Protein biosynthesis > ribosome biogenesis > large ribosomal subunit (LSU) > LSU proteome > component uL3 (2); Protein biosynthesis > ribosome biogenesis > large ribosomal subunit (LSU) > LSU proteome > component uL29 (3); Protein biosynthesis > ribosome biogenesis > large ribosomal subunit (LSU) > LSU proteome > component uL30 (4); Protein biosynthesis > ribosome biogenesis > large ribosomal subunit (LSU) > LSU proteome > component eL30 (4); Protein biosynthesis > ribosome biogenesis > large ribosomal subunit (LSU) > LSU proteome > component eL31 (2); Protein biosynthesis > ribosome biogenesis > large ribosomal subunit (LSU) > LSU proteome > component eL32 (2); Protein biosynthesis > ribosome biogenesis > large ribosomal subunit (LSU) > LSU proteome > component eL33 (2); Protein biosynthesis > ribosome biogenesis > large ribosomal subunit (LSU) > LSU proteome > component eL34 (3); Protein biosynthesis > ribosome biogenesis > large ribosomal subunit (LSU) > LSU proteome > component eL36 (2); Protein biosynthesis > ribosome biogenesis > large ribosomal subunit (LSU) > LSU proteome > component eL37 (2); Protein biosynthesis > ribosome biogenesis > large ribosomal subunit (LSU) > LSU proteome > component uL4 (2); Protein biosynthesis > ribosome biogenesis > large ribosomal subunit (LSU) > LSU proteome > component eL40 (3); Protein biosynthesis > ribosome biogenesis > large ribosomal subunit (LSU) > LSU proteome > component eL42 (2); Protein biosynthesis > ribosome biogenesis > large ribosomal subunit (LSU) > LSU proteome > component eL43 (3); Protein biosynthesis > ribosome biogenesis > large ribosomal subunit (LSU) > LSU proteome > component RPP1 (2); Protein biosynthesis > ribosome biogenesis > large ribosomal subunit (LSU) > LSU proteome > component RPP2 (5); Protein biosynthesis > ribosome biogenesis > large ribosomal subunit (LSU) > LSU proteome > component RPP3 (2); Protein biosynthesis > ribosome biogenesis > large ribosomal subunit (LSU) > LSU proteome > component uL5 (3); Protein biosynthesis > ribosome biogenesis > large ribosomal subunit (LSU) > LSU proteome > component uL6 (2); Protein biosynthesis > ribosome biogenesis > large ribosomal subunit (LSU) > LSU proteome > component eL6 (3); Protein biosynthesis > ribosome biogenesis > large ribosomal subunit (LSU) > LSU proteome > component eL8 (3); Protein biosynthesis > ribosome biogenesis > large ribosomal subunit (LSU) > LSU proteome > component uL10 (1)

Protein biosynthesis > ribosome biogenesis > large ribosomal subunit (LSU) > LSU proteome > component uL1 (4):
lotjagi2g1v0155300, lotjagi2g1v0158500, lotjagi3g1v0177000, lotjagi6g1v0076800

Protein biosynthesis > ribosome biogenesis > large ribosomal subunit (LSU) > LSU proteome > component uL11 (2):
- lotjagi2g1v0359600
- lotjagi5g1v0078100

Protein biosynthesis > ribosome biogenesis > large ribosomal subunit (LSU) > LSU proteome > component eL13 (2):
lotjagi1g1v0007500, lotjagi4g1v0144600

Protein biosynthesis > ribosome biogenesis > large ribosomal subunit (LSU) > LSU proteome > component uL13 (3):
- lotjagi1g1v0586600
- lotjagi3g1v0082100
- lotjagi3g1v0081900

Protein biosynthesis > ribosome biogenesis > large ribosomal subunit (LSU) > LSU proteome > component eL14 (2):
lotjagi6g1v0003300, lotjagi5g1v0189400

Protein biosynthesis > ribosome biogenesis > large ribosomal subunit (LSU) > LSU proteome > component uL14 (3):
lotjagi2g1v0164300, lotjagi1g1v0705000, lotjagi5g1v0153700

Protein biosynthesis > ribosome biogenesis > large ribosomal subunit (LSU) > LSU proteome > component eL15 (2):
lotjagi2g1v0421500 lotjagi4g1v0201500

Protein biosynthesis > ribosome biogenesis > large ribosomal subunit (LSU) > LSU proteome > component uL15 (3):
- lotjagi4g1v0229500
- lotjagi2g1v0324700
- lotjagi4g1v0158100

Protein biosynthesis > ribosome biogenesis > large ribosomal subunit (LSU) > LSU proteome > component uL16 (3):
- lotjagi6g1v0045500
- lotjagi1g1v0304700
- lotjagi1g1v0129500

Protein biosynthesis > ribosome biogenesis > large ribosomal subunit (LSU) > LSU proteome > component uL18 (3):
- lotjagi1g1v0557900
- lotjagi3g1v0184000
- lotjagi5g1v0139300

Protein biosynthesis > ribosome biogenesis > large ribosomal subunit (LSU) > LSU proteome > component eL18 (3):
- lotjagi1g1v0769700
- lotjagi5g1v0225500
- lotjagi1g1v0763800

Protein biosynthesis > ribosome biogenesis > large ribosomal subunit (LSU) > LSU proteome > component uL2 (5):
lotjagi1g1v0474100, lotjagi2g1v0382300, lotjagi4g1v0167900_lc, lotjagi4g1v0127000, lotjagi2g1v0005300

Protein biosynthesis > ribosome biogenesis > large ribosomal subunit (LSU) > LSU proteome > component eL19 (3):
- lotjagi1g1v0762600
- lotjagi1g1v0767700
- lotjagi5g1v0248200

Protein biosynthesis > ribosome biogenesis > large ribosomal subunit (LSU) > LSU proteome > component eL20 (2):
- lotjagi6g1v0308100
- lotjagi6g1v0174600

Protein biosynthesis > ribosome biogenesis > large ribosomal subunit (LSU) > LSU proteome > component eL21 (1):
lotjagi1g1v0743600

Protein biosynthesis > ribosome biogenesis > large ribosomal subunit (LSU) > LSU proteome > component uL22 (2):
lotjagi4g1v0364800, lotjagi6g1v0036000

Protein biosynthesis > ribosome biogenesis > large ribosomal subunit (LSU) > LSU proteome > component eL22 (3):
- lotjagi1g1v0770000
- lotjagi5g1v0225200
- lotjagi5g1v0250300

Protein biosynthesis > ribosome biogenesis > large ribosomal subunit (LSU) > LSU proteome > component uL23 (3):
lotjagi3g1v0280000, lotjagi2g1v0368700, lotjagi1g1v0533800

Protein biosynthesis > ribosome biogenesis > large ribosomal subunit (LSU) > LSU proteome > component eL24 (4):
- lotjagi1g1v0175600
- lotjagi1g1v0175800
- lotjagi2g1v0412900
- lotjagi4g1v0419200

Protein biosynthesis > ribosome biogenesis > large ribosomal subunit (LSU) > LSU proteome > component uL24 (3):
- lotjagi2g1v0246000_lc
- lotjagi2g1v0409300
- lotjagi6g1v0337500

Protein biosynthesis > ribosome biogenesis > large ribosomal subunit (LSU) > LSU proteome > component eL27 (3):
- lotjagi4g1v0203600
- lotjagi6g1v0243000
- lotjagi6g1v0363100

Protein biosynthesis > ribosome biogenesis > large ribosomal subunit (LSU) > LSU proteome > component eL28 (2):
- lotjagi3g1v0023200
- lotjagi3g1v0428200

Protein biosynthesis > ribosome biogenesis > large ribosomal subunit (LSU) > LSU proteome > component uL3 (2):
lotjagi5g1v0289400, lotjagi4g1v0029300

Protein biosynthesis > ribosome biogenesis > large ribosomal subunit (LSU) > LSU proteome > component uL29 (3):
lotjagi2g1v0367700, lotjagi3g1v0279000, lotjagi5g1v0358400

Protein biosynthesis > ribosome biogenesis > large ribosomal subunit (LSU) > LSU proteome > component uL30 (4):
lotjagi4g1v0306800_lc, lotjagi6g1v0234100, lotjagi4g1v0454000, lotjagi3g1v0345100

Protein biosynthesis > ribosome biogenesis > large ribosomal subunit (LSU) > LSU proteome > component eL30 (4):
lotjagi2g1v0053800, lotjagi4g1v0449200_lc, lotjagi4g1v0389100, lotjagi1g1v0525700

Protein biosynthesis > ribosome biogenesis > large ribosomal subunit (LSU) > LSU proteome > component eL31 (2):
- lotjagi4g1v0319900
- lotjagi4g1v0442100

Protein biosynthesis > ribosome biogenesis > large ribosomal subunit (LSU) > LSU proteome > component eL32 (2):
lotjagi6g1v0211200 lotjagi1g1v0593500

Protein biosynthesis > ribosome biogenesis > large ribosomal subunit (LSU) > LSU proteome > component eL33 (2):
- lotjagi1g1v0082400
- lotjagi4g1v0021200

Protein biosynthesis > ribosome biogenesis > large ribosomal subunit (LSU) > LSU proteome > component eL34 (3):
- lotjagi1g1v0502200
- lotjagi2g1v0303900
- lotjagi4g1v0177100

Protein biosynthesis > ribosome biogenesis > large ribosomal subunit (LSU) > LSU proteome > component eL36 (2):
lotjagi5g1v0299100 lotjagi2g1v0140900

Protein biosynthesis > ribosome biogenesis > large ribosomal subunit (LSU) > LSU proteome > component eL37 (2):
lotjagi3g1v0017600 lotjagi3g1v0366100

Protein biosynthesis > ribosome biogenesis > large ribosomal subunit (LSU) > LSU proteome > component uL4 (2):
- lotjagi1g1v0520000
- lotjagi5g1v0073200

Protein biosynthesis > ribosome biogenesis > large ribosomal subunit (LSU) > LSU proteome > component eL40 (3):
lotjagi1g1v0293700, lotjagi1g1v0674100, lotjagi5g1v0099000

Protein biosynthesis > ribosome biogenesis > large ribosomal subunit (LSU) > LSU proteome > component eL42 (2):
lotjagi6g1v0355300, lotjagi4g1v0032400

Protein biosynthesis > ribosome biogenesis > large ribosomal subunit (LSU) > LSU proteome > component eL43 (3):
lotjagi2g1v0418300 lotjagi3g1v0069900_lc lotjagi4g1v0193700

Protein biosynthesis > ribosome biogenesis > large ribosomal subunit (LSU) > LSU proteome > component RPP1 (2):
lotjagi1g1v0796600, lotjagi1g1v0295700

Protein biosynthesis > ribosome biogenesis > large ribosomal subunit (LSU) > LSU proteome > component RPP2 (5):
- lotjagi1g1v0678000
- lotjagi2g1v0286700
- lotjagi2g1v0425400
- lotjagi3g1v0174800
- lotjagi5g1v0093000

Protein biosynthesis > ribosome biogenesis > large ribosomal subunit (LSU) > LSU proteome > component RPP3 (2):
- lotjagi6g1v0094900
- lotjagi4g1v0392800_lc

Protein biosynthesis > ribosome biogenesis > large ribosomal subunit (LSU) > LSU proteome > component uL5 (3):
lotjagi1g1v0373400 lotjagi3g1v0254400 lotjagi5g1v0119500

Protein biosynthesis > ribosome biogenesis > large ribosomal subunit (LSU) > LSU proteome > component uL6 (2):
- lotjagi1g1v0301500
- lotjagi1g1v0127300

Protein biosynthesis > ribosome biogenesis > large ribosomal subunit (LSU) > LSU proteome > component eL6 (3):
- lotjagi1g1v0312000
- lotjagi3g1v0124700
- lotjagi4g1v0403300

Protein biosynthesis > ribosome biogenesis > large ribosomal subunit (LSU) > LSU proteome > component eL8 (3):
lotjagi3g1v0525800, lotjagi3g1v0525500, lotjagi2g1v0429700

Protein biosynthesis > ribosome biogenesis > large ribosomal subunit (LSU) > LSU proteome > component uL10 (1):
lotjagi1g1v0079600
